One subsystem of EMBL GEMs Nitrospira japonica, a genome-scale metabolic model of Nitrospira japonica: 7 reactions and 12 genes.
The model file names no subsystems; reactions are grouped by the subsystem or pathway that their identifiers have in BiGG, VMH, KEGG or MetaCyc, so a group may be only a fragment of its pathway.

- L-Alanine ⇌ D-Alanine in the cytosol. Alanine racemase (EC 5.1.1.1), encoded by WP_080887934.1.
- 2-Oxoglutarate + L-Alanine ⇌ L-Glutamate + Pyruvate in the cytosol. L-alanine transaminase (EC 2.6.1.2), encoded by WP_080885532.1.
- 2-Oxoglutarate + L-Aspartate ⇌ L-Glutamate + Oxaloacetate in the cytosol. Aspartate transaminase (EC 2.6.1.1), encoded by WP_080886209.1 or WP_080886355.1 or WP_080887751.1.
- L-Alanine + Oxaloacetate ⇌ L-Aspartate + Pyruvate in the cytosol. E L-alanine-alpha-keto acid aminotransferase (EC 2.6.1.12), encoded by WP_080885128.1.
- L-Aspartate + ATP + L-Glutamine + H2O → AMP + L-Asparagine + L-Glutamate + H+ + Diphosphate in the cytosol. Asparagine synthase (glutamine-hydrolysing) (EC 6.3.5.4), encoded by WP_080885106.1 or WP_080888317.1 or WP_080888419.1 or WP_080888432.1.
- L-Asparagine + H2O → L-Aspartate + Ammonium in the cytosol. L-asparaginase (EC 3.5.1.38), encoded by WP_080885688.1.
- L-Aspartate + H2O + O2 → Hydrogen peroxide + Ammonium + Oxaloacetate in the cytosol. L-aspartate oxidase (EC 1.4.3.2), encoded by WP_080885310.1.

Subsystem: Alanine and Aspartate Metabolism